Organism: Aphanothece sacrum FPU1. Proteins placed by automatic annotation (unreviewed entries).

Sub-pathway: 7,8-dihydroneopterin triphosphate from GTP
Step 1 of 1: GTP cyclohydrolase I (EC 3.5.4.16). Genes: folE (AsFPU1_0774, A0A401IDQ5)
  GTP + H2O = 7,8-dihydroneopterin 3'-triphosphate + formate + H(+) [RHEA:17473]

Pathway: 7,8-dihydroneopterin triphosphate biosynthesis (cofactor biosynthesis) in Aphanothece sacrum FPU1.
